CMP-3-deoxy-D-manno-octulosonate biosynthesis in Hymenobacter persicinus

Class: Nucleotide-sugar biosynthesis. Proteins placed by automatic annotation (unreviewed entries).

Sub-pathway: CMP-3-deoxy-D-manno-octulosonate from 3-deoxy-D-manno-octulosonate and CTP
Step 1 of 1: 3-deoxy-manno-octulosonate cytidylyltransferase (EC 2.7.7.38). Genes: kdsB (EWM57_06505, A0A4Q5LD00)
  3-deoxy-alpha-D-manno-oct-2-ulosonate + CTP = CMP-3-deoxy-beta-D-manno-octulosonate + diphosphate [RHEA:23448]
